Lipoprotein biosynthesis (signal peptide cleavage) in Arenimonas donghaensis DSM 18148 = HO3-R19

Class: Protein modification. Proteins placed by automatic annotation (unreviewed entries).

Other members. Genes: lspA (N788_08540, A0A087MF62)
